CTNNBL1: predicted functional interactions
Reactome functional interaction network. Organism: Homo sapiens.

CTNNBL1 has a predicted functional interaction (classifier score) with GEMIN4 (0.89), PRPF3 (0.91), PRPF31 (0.91), RBM39 (0.91), SNRPA (0.91), SRPK2 (0.89).